# Protein modification > phosphorylation > TKL protein kinase superfamily > protein kinase (Thaumatin)

Organism: Zea mays
Source: MapMan bin assignment (PLAZA 5.0)

Genes assigned to this bin (2):
- LOC100281418 (uncharacterized LOC100281418)
- LOC100273591 (putative D-mannose binding lectin receptor-like protein kinase family protein)

Identifier: 18.4.1.28
Parent bin: Protein modification > phosphorylation > TKL protein kinase superfamily
